RNA biosynthesis > RNA polymerase II-dependent transcription > transcription elongation > ELONGATOR transcription elongation complex > component ELP3
Solanum tuberosum, MapMan bin assignment (PLAZA 5.0)

Identifier: 15.3.5.2.3
Parent bin: RNA biosynthesis > RNA polymerase II-dependent transcription > transcription elongation > ELONGATOR transcription elongation complex

Genes assigned to this bin (1):
- LOC102595777 (elongator complex protein 3)
